Hydrogen sulfide biosynthesis in Klebsiella pneumoniae IS43

Class: Sulfur metabolism. Proteins placed by automatic annotation (unreviewed entries).

Sub-pathway: sulfite from sulfate
Step 1 of 3: sulfate adenylyltransferase (EC 2.7.7.4). Genes: cysN (W1DCW0)
  sulfate + ATP + H(+) = adenosine 5'-phosphosulfate + diphosphate [RHEA:18133]
Step 2 of 3: adenylyl-sulfate kinase (EC 2.7.1.25). Genes: cysC (W1DEP4)
  adenosine 5'-phosphosulfate + ATP = 3'-phosphoadenylyl sulfate + ADP + H(+) [RHEA:24152]
Step 3 of 3: phosphoadenylyl-sulfate reductase (thioredoxin) (EC 1.8.4.8). Genes: cysH (W1DPW4)
  [thioredoxin]-disulfide + sulfite + adenosine 3',5'-bisphosphate + 2 H(+) = [thioredoxin]-dithiol + 3'-phosphoadenylyl sulfate [RHEA:11724]
